# Glycerophospholipid metabolism - Agromyces protaetiae
KEGG pathway agf00564
Organism: Agromyces protaetiae (Prokaryotes > Bacteria > Actinomycetota > Agromyces)
The steps and any description are KEGG's general ones. This genome's genes are matched to them by orthology.
Only part of this genome's gene assignments is listed here.
Class: Metabolism > Lipid metabolism

Reactions
- Phosphatidate => CDP-diacylglycerol. CTP + Phosphatidate <=> Diphosphate + CDP-diacylglycerol (R01799, EC 2.7.7.41). Catalysed by phosphatidate cytidylyltransferase: ET445_11090.
- 1,2-Diacyl-sn-glycerol => Phosphatidate. ATP + 1,2-Diacyl-sn-glycerol <=> ADP + Phosphatidate (R02240, EC 2.7.1.107). Catalysed by diacylglycerol kinase (ATP): ET445_02435, ET445_10775.
- Phosphatidylcholine => Choline phosphate + 1,2-Diacyl-sn-glycerol. Phosphatidylcholine + H2O <=> 1,2-Diacyl-sn-glycerol + Choline phosphate (R01312, EC 3.1.4.3). Catalysed by phospholipase C: ET445_11170.
- sn-Glycero-3-phosphocholine => sn-Glycerol 3-phosphate + Choline. sn-Glycero-3-phosphocholine + H2O <=> Choline + sn-Glycerol 3-phosphate (R01030, EC 3.1.4.46). Catalysed by glycerophosphoryl diester phosphodiesterase: ET445_07505, ET445_12530, ET445_14760.
- sn-Glycerol 3-phosphate <=> Glycerone phosphate. sn-Glycerol 3-phosphate + NAD+ <=> Glycerone phosphate + NADH + H+ (R00842, EC 1.1.1.94). Catalysed by glycerol-3-phosphate dehydrogenase (NAD(P)+): ET445_10860.
- 1-Acyl-sn-glycerol 3-phosphate => Phosphatidate. Phosphatidate + CoA <=> 1-Acyl-sn-glycerol 3-phosphate + Acyl-CoA (R02241, EC 2.3.1.51). Catalysed by 1-acyl-sn-glycerol-3-phosphate acyltransferase: ET445_13475, ET445_15025.
- sn-Glycerol 3-phosphate <=> Glycerone phosphate. sn-Glycerol 3-phosphate + NADP+ <=> Glycerone phosphate + NADPH + H+ (R00844, EC 1.1.1.94). Catalysed by glycerol-3-phosphate dehydrogenase (NAD(P)+): ET445_10860.
- sn-Glycerol 3-phosphate <=> Glycerone phosphate. sn-Glycerol 3-phosphate + FAD <=> Glycerone phosphate + FADH2 (R00848, EC 1.1.5.3). Catalysed by glycerol-3-phosphate dehydrogenase: ET445_16125.
- Phosphatidylethanolamine => Ethanolamine phosphate + 1,2-Diacyl-sn-glycerol. Phosphatidylethanolamine + H2O <=> 1,2-Diacyl-sn-glycerol + Ethanolamine phosphate (R02052, EC 3.1.4.3). Catalysed by phospholipase C: ET445_11170.
- sn-Glycero-3-phosphoethanolamine => Ethanolamine + sn-Glycerol 3-phosphate. sn-Glycero-3-phosphoethanolamine + H2O <=> Ethanolamine + sn-Glycerol 3-phosphate (R01470, EC 3.1.4.46). Catalysed by glycerophosphoryl diester phosphodiesterase: ET445_07505, ET445_12530, ET445_14760.
- CDP-diacylglycerol => Phosphatidylglycerophosphate. CDP-diacylglycerol + sn-Glycerol 3-phosphate <=> CMP + Phosphatidylglycerophosphate (R01801, EC 2.7.8.5). Catalysed by CDP-diacylglycerol---glycerol-3-phosphate 3-phosphatidyltransferase: pgsA (ET445_14290).
- Phosphatidylglycerol => 1,2-Diacyl-sn-glycerol + 1,2-Diacyl-sn-glycerol. Phosphatidylglycerol + H2O <=> 1,2-Diacyl-sn-glycerol + sn-Glycerol 3-phosphate (R02027, EC 3.1.4.3). Catalysed by phospholipase C: ET445_11170.
- CDP-diacylglycerol + Phosphatidylglycerol => Cardiolipin. Phosphatidylglycerol + CDP-diacylglycerol <=> Cardiolipin + CMP (R02030, EC 2.7.8.41). Catalysed by cardiolipin synthase (CMP-forming): ET445_13525.
- Phosphatidylglycerol => Cardiolipin. 2 Phosphatidylglycerol <=> Cardiolipin + Glycerol (R07390, EC 2.7.8.-). Catalysed by cardiolipin synthase A/B: cls (ET445_06740).
